EMBL GEMs Desulfovibrio vulgaris str Miyazaki F: Glycine and Serine Metabolism
Organism: Desulfovibrio vulgaris str Miyazaki F
7 reactions and 4 genes.
The model file names no subsystems; reactions are grouped by the subsystem or pathway that their identifiers have in BiGG, VMH, KEGG or MetaCyc, so a group may be only a fragment of its pathway.

reaction | equation | compartment | EC | gene rule | PMID
D-serine dehydrogenase | Nicotinamide adenine dinucleotide phosphate + D-Serine ⇌ 2-Aminomalonate semialdehyde + H+ + Nicotinamide adenine dinucleotide phosphate - reduced | cytosol | - | WP_041727817.1 | -
L-serine dehydrogenase | Nicotinamide adenine dinucleotide phosphate + L-Serine ⇌ 2-Aminomalonate semialdehyde + H+ + Nicotinamide adenine dinucleotide phosphate - reduced | cytosol | 1.1.1.276 | WP_041727817.1 | -
Glycine hydroxymethyltransferase, reversible | L-Serine + 5,6,7,8-Tetrahydrofolate ⇌ Glycine + H2O + 5,10-Methylenetetrahydrofolate | cytosol | 2.1.2.1 | WP_015946714.1 | -
Glycine C-acetyltransferase | Acetyl-CoA + Glycine ⇌ L-2-Amino-3-oxobutanoate + Coenzyme A | cytosol | 2.3.1.37 | - | -
Glycerate kinase | ATP + (R)-Glycerate → D-Glycerate 2-phosphate + ADP + H+ | cytosol | 2.7.1.31 | WP_015946425.1 | -
D-serine deaminase | D-Serine → Ammonium + Pyruvate | cytosol | 4.3.1.18 | WP_012611181.1 | -
L-serine deaminase | L-Serine → Ammonium + Pyruvate | cytosol | 4.3.1.19 | WP_012611181.1 | -

Genes: WP_041727817.1, WP_015946714.1, WP_015946425.1, WP_012611181.1